# Pentose phosphate pathway - Congregibacter brevis
KEGG pathway cbrv00030
Organism: Congregibacter brevis (Prokaryotes > Bacteria > other Gammaproteobacteria > Congregibacter)
Projected from a reference pathway through KEGG orthologs, so not all of it need apply to this organism.
Only part of this genome's gene assignments is listed here.
Class: Metabolism > Carbohydrate metabolism

The pentose phosphate pathway is a process of glucose turnover that produces NADPH as reducing equivalents and pentoses as essential parts of nucleotides. There are two different phases in the pathway. One is irreversible oxidative phase in which glucose-6P is converted to ribulose-5P by oxidative decarboxylation, and NADPH is generated. The other is reversible non-oxidative phase in which phosphorylated sugars are interconverted to generate xylulose-5P, ribulose-5P, and ribose-5P. Phosphoribosyl pyrophosphate (PRPP) formed from ribose-5P is an activated compound used in the biosynthesis of histidine and purine/pyrimidine nucleotides. This pathway map also shows the Entner-Doudoroff pathway where 6-P-gluconate is dehydrated and then cleaved into pyruvate and glyceraldehyde-3P.

Pentose phosphate pathway, non-oxidative phase, fructose-6P => ribose-5P (module M00007, complete in this genome):
Step 1: D-Fructose 6-phosphate + D-Glyceraldehyde 3-phosphate <=> D-Erythrose 4-phosphate + D-Xylulose 5-phosphate (R01067, EC 2.2.1.1). Catalysed by transketolase: tkt (R0137_02910).
Step 2: D-Erythrose 4-phosphate + D-Fructose 6-phosphate <=> Sedoheptulose 7-phosphate + D-Glyceraldehyde 3-phosphate. Sedoheptulose 7-phosphate + D-Glyceraldehyde 3-phosphate <=> D-Erythrose 4-phosphate + D-Fructose 6-phosphate (R08575, EC 2.2.1.2). Catalysed by transaldolase: tal (R0137_09635).
Step 3: Sedoheptulose 7-phosphate + D-Glyceraldehyde 3-phosphate <=> D-Ribose 5-phosphate + D-Xylulose 5-phosphate (R01641, EC 2.2.1.1). Catalysed by transketolase: tkt.
Step 4: D-Xylulose 5-phosphate <=> D-Ribulose 5-phosphate. D-Ribulose 5-phosphate <=> D-Xylulose 5-phosphate (R01529, EC 5.1.3.1). Catalysed by ribulose-phosphate 3-epimerase: rpe (R0137_16990).
Step 5: D-Ribulose 5-phosphate <=> D-Ribose 5-phosphate. D-Ribose 5-phosphate <=> D-Ribulose 5-phosphate (R01056, EC 5.3.1.6). Catalysed by ribose 5-phosphate isomerase A: rpiA (R0137_02975).

Entner-Doudoroff pathway, glucose-6P => glyceraldehyde-3P + pyruvate (module M00008, complete in this genome):
Step 1: beta-D-Glucose 6-phosphate => D-Glucono-1,5-lactone 6-phosphate. beta-D-Glucose 6-phosphate + NADP+ <=> D-Glucono-1,5-lactone 6-phosphate + NADPH + H+ (R02736, EC 1.1.1.363, 1.1.1.49). Catalysed by glucose-6-phosphate 1-dehydrogenase: zwf (R0137_03745), zwf (R0137_09160).
Step 2: D-Glucono-1,5-lactone 6-phosphate => 6-Phospho-D-gluconate. D-Glucono-1,5-lactone 6-phosphate + H2O <=> 6-Phospho-D-gluconate (R02035, EC 3.1.1.31). Catalysed by 6-phosphogluconolactonase: pgl (R0137_03740).
Step 3: 6-Phospho-D-gluconate => 2-Dehydro-3-deoxy-6-phospho-D-gluconate. 6-Phospho-D-gluconate <=> 2-Dehydro-3-deoxy-6-phospho-D-gluconate + H2O (R02036, EC 4.2.1.12). Catalysed by phosphogluconate dehydratase: edd (R0137_03760), edd (R0137_09150).
Step 4: 2-Dehydro-3-deoxy-6-phospho-D-gluconate <=> D-Glyceraldehyde 3-phosphate + Pyruvate. Reaction R05605.

Pentose phosphate pathway (Pentose phosphate cycle) (module M00004, partly present):
Step 1: beta-D-Glucose 6-phosphate => D-Glucono-1,5-lactone 6-phosphate. Reaction R02736 (zwf), as in step 1 of module M00008. Alternatively: beta-D-Glucose 6-phosphate + NAD+ <=> D-Glucono-1,5-lactone 6-phosphate + NADH + H+ (R10907, EC 1.1.1.363). Catalysed by glucose-6-phosphate 1-dehydrogenase: zwf.
Step 2: D-Glucono-1,5-lactone 6-phosphate => 6-Phospho-D-gluconate. Reaction R02035 (pgl), as in step 2 of module M00008.
Step 3: 6-Phospho-D-gluconate => D-Ribulose 5-phosphate. Reaction R01528 or R10221.
Step 4: D-Ribulose 5-phosphate <=> D-Xylulose 5-phosphate. Reaction R01529 (rpe), as in step 4 of module M00007.
Step 5: From the product of step 3: D-Ribulose 5-phosphate <=> D-Ribose 5-phosphate. Reaction R01056 (rpiA), as in step 5 of module M00007.
Step 6: D-Ribose 5-phosphate + D-Xylulose 5-phosphate <=> Sedoheptulose 7-phosphate + D-Glyceraldehyde 3-phosphate. Reaction R01641 (tkt), as in step 3 of module M00007.
Step 7: Sedoheptulose 7-phosphate + D-Glyceraldehyde 3-phosphate <=> D-Erythrose 4-phosphate + D-Fructose 6-phosphate. Reaction R08575 (tal), as in step 2 of module M00007.
Step 8: D-Erythrose 4-phosphate + D-Xylulose 5-phosphate <=> D-Fructose 6-phosphate + D-Glyceraldehyde 3-phosphate. Reaction R01067 (tkt), as in step 1 of module M00007.
Step 9: D-Fructose 6-phosphate <=> alpha-D-Glucose 6-phosphate. alpha-D-Glucose 6-phosphate <=> D-Fructose 6-phosphate (R13199, EC 5.3.1.9). Catalysed by glucose-6-phosphate isomerase: pgi (R0137_10235).
Step 10: alpha-D-Glucose 6-phosphate <=> beta-D-Glucose 6-phosphate (R02739, EC 5.3.1.9). Catalysed by glucose-6-phosphate isomerase: pgi.

Further reactions:
  D-Fructose 1,6-bisphosphate <=> D-Glyceraldehyde 3-phosphate. D-Fructose 1,6-bisphosphate <=> Glycerone phosphate + D-Glyceraldehyde 3-phosphate (R01068, EC 4.1.2.13). Catalysed by fructose-bisphosphate aldolase, class II: fba (R0137_02925).
  2-Dehydro-3-deoxy-D-gluconate => 2-Dehydro-3-deoxy-6-phospho-D-gluconate. ATP + 2-Dehydro-3-deoxy-D-gluconate <=> ADP + 2-Dehydro-3-deoxy-6-phospho-D-gluconate (R01541, EC 2.7.1.45). Catalysed by 2-dehydro-3-deoxygluconokinase: R0137_03625.
  alpha-D-Glucose 6-phosphate <=> beta-D-Fructose 6-phosphate (R02740, EC 5.3.1.9). Catalysed by glucose-6-phosphate isomerase: pgi.
  2-Deoxy-D-ribose 5-phosphate <=> D-Glyceraldehyde 3-phosphate. 2-Deoxy-D-ribose 5-phosphate <=> D-Glyceraldehyde 3-phosphate + Acetaldehyde (R01066, EC 4.1.2.4). Catalysed by deoxyribose-phosphate aldolase: deoC (R0137_01985).
  Deoxyribose <=> 2-Deoxy-D-ribose 5-phosphate. 2-Deoxy-D-ribose 5-phosphate + ADP <=> Deoxyribose + ATP (R02750, EC 2.7.1.229). Catalysed by deoxyribokinase: rbsK (R0137_01980).

Modules complete in this genome:
  Pentose phosphate pathway, non-oxidative phase, fructose-6P => ribose-5P (M00007)
  Entner-Doudoroff pathway, glucose-6P => glyceraldehyde-3P + pyruvate (M00008)
